AMP biosynthesis via de novo pathway in Methylocaldum marinum

Class: Purine metabolism. Proteins placed by automatic annotation (unreviewed entries).

Sub-pathway: AMP from IMP
Step 1 of 2: adenylosuccinate synthase (EC 6.3.4.4). Genes: purA (sS8_2048, A0A250KSR9)
  IMP + L-aspartate + GTP = N(6)-(1,2-dicarboxyethyl)-AMP + GDP + phosphate + 2 H(+) [RHEA:15753]
Step 2 of 2: adenylosuccinate lyase (EC 4.3.2.2). Genes: sS8_5346 (A0A250L050)
  N(6)-(1,2-dicarboxyethyl)-AMP = fumarate + AMP [RHEA:16853]
  (2S)-2-[5-amino-1-(5-phospho-beta-D-ribosyl)imidazole-4-carboxamido]succinate = 5-amino-1-(5-phospho-beta-D-ribosyl)imidazole-4-carboxamide + fumarate [RHEA:23920]
